Organism: Wallemia mellicola CBS 633.66. Proteins placed by automatic annotation (unreviewed entries).

Other members. Genes: WALSEDRAFT_68682 (I4YCQ9), WALSEDRAFT_59705 (I4YG69), WALSEDRAFT_53397 (I4YI61)

Pathway: oxidative phosphorylation (energy metabolism) in Wallemia mellicola CBS 633.66.
